Folate biosynthesis in unclassified Muribaculaceae (metagenomic species pangenome msp_1830)
Subsystem of Gut microbiome atlas model msp_1830, a genome-scale metabolic model of unclassified Muribaculaceae (metagenomic species pangenome msp_1830). It holds 13 reactions.
The model file names no subsystems; reactions are grouped by the subsystem or pathway that their identifiers have in BiGG, VMH, KEGG or MetaCyc, so a group may be only a fragment of its pathway.

1. GTP 7,8-8,9-dihydrolase (rxn00302), EC 3.5.4.16
   H2O + GTP => Formamidopyrimidine nucleoside triphosphate  (cytosol)

2. Formamidopyrimidine nucleoside triphosphate 7,8-8,9-dihydrolase (rxn03419), EC 3.5.4.16
   H2O + Formamidopyrimidine nucleoside triphosphate <=> Formate + H+ + 2,5-Diaminopyrimidine nucleoside triphosphate  (cytosol)

3. GTP 7,8-8,9-dihydrolase (rxn03421), EC 3.5.4.16, 6.-.-.-
   2,5-Diaminopyrimidine nucleoside triphosphate <=> 2,5-Diamino-6-(5'-triphosphoryl-3',4'-trihydroxy-2'-oxopentyl)- amino-4-oxopyrimidine  (cytosol)

4. 2-Amino-4-hydroxy-6-(erythro-1,2,3-trihydroxypropyl) (rxn03174), EC 3.5.4.16
   2,5-Diamino-6-(5'-triphosphoryl-3',4'-trihydroxy-2'-oxopentyl)- amino-4-oxopyrimidine => H2O + 7,8-Dihydroneopterin 3'-triphosphate  (cytosol)

5. 2-Amino-4-hydroxy-6-(erythro-1,2,3-trihydroxypropyl) (rxn02986), EC 4.2.3.12
   7,8-Dihydroneopterin 3'-triphosphate <=> H+ + Triphosphate + 6-Pyruvoyltetrahydropterin  (cytosol)

6. 2-Amino-4-hydroxy-6-(erythro-1,2,3-trihydroxypropyl) (rxn03167), EC 3.1.3.1
   3 H2O + 7,8-Dihydroneopterin 3'-triphosphate => 3 Phosphate + 3 H+ + Dihydroneopterin  (cytosol)

7. 2-Amino-4-hydroxy-6-(D-erythro-1,2,3-trihydroxypropyl)-7,8- (rxn02504), EC 4.1.2.25
   Dihydroneopterin <=> Glycolaldehyde + 6-hydroxymethyl dihydropterin  (cytosol)

8. 2-Amino-4-hydroxy-6-hydroxymethyl-7,8-dihydropteridine:4- (rxn02200), EC 2.5.1.15
   ABEE + 6-hydroxymethyl dihydropterin => H2O + Dihydropteroate  (cytosol)

9. 7,8-dihydropteroate:L-glutamate ligase (ADP-forming) (rxn01603), EC 6.3.2.12, 6.3.2.17
   ATP + L-Glutamate + Dihydropteroate => ADP + Phosphate + H+ + Dihydrofolate  (cytosol)

10. ATP:2-amino-4-hydroxy-6-hydroxymethyl-7,8-dihydropteridine (rxn02503), EC 2.7.6.3
   ATP + 6-hydroxymethyl dihydropterin => AMP + 2-Amino-4-hydroxy-6-hydroxymethyl-7-8-dihydropteridinediphosphate  (cytosol)

11. 2-Amino-4-hydroxy-6-hydroxymethyl-7,8-dihydropteridine- (rxn02201), EC 2.5.1.15
   ABEE + 2-Amino-4-hydroxy-6-hydroxymethyl-7-8-dihydropteridinediphosphate => PPi + Dihydropteroate  (cytosol)

12. chorismate:L-glutamine aminotransferase (rxn01257), EC 2.6.1.85
   L-Glutamine + Chorismate => L-Glutamate + ADC  (cytosol)

13. Tetrahydrofolate:L-glutamate gamma-ligase (ADP-forming) (rxn00689), EC 6.3.2.17
   ATP + L-Glutamate + Tetrahydrofolate => ADP + Phosphate + H+ + THF-L-glutamate  (cytosol)